# Cationic antimicrobial peptide (CAMP) resistance - Komagataeibacter rhaeticus
KEGG pathway kre01503
Organism: Komagataeibacter rhaeticus (Prokaryotes > Bacteria > Alphaproteobacteria > Komagataeibacter)
Projected from a reference pathway through KEGG orthologs, so not all of it need apply to this organism.
Class: Human Diseases > Drug resistance: antimicrobial

Cationic antimicrobial peptides (CAMPs) play an important role in host defense against microbial infection and are key components of the innate immune response. These are found among all classes of life ranging from prokaryotes to humans. In addition to the natural peptides, thousands of synthetic variants have been produced. CAMPs weaken the integrity of the bacterial inner and outer membranes and subsequently kill bacterial cells. On the other hand, bacteria have developed a number of mechanisms against CAMPs. These resistance mechanisms include decreased affinity to CAMPs by substitution of anionic cell surface constituents with cationic molecules; biosynthesis and crosslinking of cell envelope components; external trapping mechanisms that bind or neutralize the CAMPs by direct secretion of proteins, or the release of CAMPs binding molecules from the host cell surface; membrane efflux pumps; and production of peptidases.

## Interactions and regulation (reference wiring, genes placed by orthology)
* Key: -> activation, -| inhibition, => induced expression, =| repressed expression, --- binding, -+- dissociation, ..> indirect effect, -/- lost interaction, ... state change.
* GWK63_02435 [acrA]/GWK63_05620 [acrA]/GWK63_11265 [acrA] --- GWK63_02440 [acrB]
* the complex of GWK63_02435 [acrA]/GWK63_05620 [acrA]/GWK63_11265 [acrA] + GWK63_02440 [acrB] --- GWK63_05050 [tolC]
* lpxA -> KDO2-lipid A

## Genes
* GWK63_02755: N-acetylmuramoyl-L-alanine amidase [K01448; EC 3.5.1.28]
* GWK63_00390: Do family serine endopeptidase [K04771; EC 3.4.21.107]
* GWK63_01230: DegQ family serine endoprotease [K04771; EC 3.4.21.107]
* GWK63_12295: PDZ domain-containing protein [K04771; EC 3.4.21.107]
* GWK63_02435: efflux RND transporter periplasmic adaptor subunit [K03585]
* GWK63_05620: efflux RND transporter periplasmic adaptor subunit [K03585]
* GWK63_11265: efflux RND transporter periplasmic adaptor subunit [K03585]
* GWK63_02440: efflux RND transporter permease subunit [K18138]
* GWK63_05050: TolC family outer membrane protein [K12340]
* lpxA (GWK63_03570): acyl-ACP--UDP-N-acetylglucosamine O-acyltransferase [K00677; EC 2.3.1.129]
